# Sulfur metabolism - Sturnus vulgaris (common starling)
KEGG pathway svg00920
Organism: Sturnus vulgaris (common starling) (Eukaryotes > Animals > Birds > Passeriformes)
The steps and any description are KEGG's general ones. This genome's genes are matched to them by orthology.
Class: Metabolism > Energy metabolism

Reactions
- Sulfate <=> Adenylyl sulfate. ATP + Sulfate <=> Diphosphate + Adenylyl sulfate (R00529, EC 2.7.7.4). Catalysed by 3'-phosphoadenosine 5'-phosphosulfate synthase: PAPSS1 (106854412), PAPSS2 (106856710).
- Adenylyl sulfate => 3'-Phosphoadenylyl sulfate. ATP + Adenylyl sulfate <=> ADP + 3'-Phosphoadenylyl sulfate (R00509, EC 2.7.1.25). Catalysed by 3'-phosphoadenosine 5'-phosphosulfate synthase: PAPSS1, PAPSS2.
- 3'-Phosphoadenylyl sulfate => Adenylyl sulfate. 3'-Phosphoadenylyl sulfate + H2O <=> Adenylyl sulfate + Orthophosphate (R00508, EC 3.1.3.7). Catalysed by 3'(2'), 5'-bisphosphate nucleotidase: BPNT1 (106853574); Golgi-resident PAP phosphatase: BPNT2 (106851263).
- Sulfite => Sulfate. Sulfite + Oxygen + H2O <=> Sulfate + Hydrogen peroxide (R00533, EC 1.8.3.1). Catalysed by sulfite oxidase: SUOX (106864220).
- Hydrogen sulfide => S-Sulfanylglutathione. Hydrogen sulfide + Glutathione + Quinone <=> S-Sulfanylglutathione + Hydroquinone (R11929, EC 1.8.5.8). Catalysed by eukaryotic sulfide quinone oxidoreductase: SQOR (106860063).
- Methanethiol => Hydrogen sulfide. Methanethiol + Oxygen + H2O <=> Hydrogen sulfide + Formaldehyde + Hydrogen peroxide (R01851, EC 1.8.3.4). Catalysed by methanethiol oxidase: SELENBP1 (106863792), 106864625, 106864639.
- Thiosulfate => Sulfite. Thiosulfate + Cyanide ion <=> Sulfite + Thiocyanate (R01931, EC 2.8.1.1). Catalysed by thiosulfate/3-mercaptopyruvate sulfurtransferase: MPST (106858522), TST (106858524).
